Organism: Equus caballus

Receptors in cell-cell communication lists:
EGFR: listed by ConnectomeDB2025; inferred from the human pair; PMID 28988771

Ligand: EPGN